Organism: Rattus norvegicus

Ligands in cell-cell communication lists:
1. [this receptor]: listed by ConnectomeDB2025; inferred from the human pair; PMID 25171406

Receptor: Pcdhb3